# D(1A) dopamine receptor (Drd1, UniProt Q8C8P8)

Organism: Mus musculus

## Function
Dopamine receptor whose activity is mediated by G proteins which activate adenylyl cyclase.

## Transport
Dopamine: Extracellular Space => Cytosol; transporter in Cell Membrane